L-proline biosynthesis in Kriegella aquimaris

Class: Amino-acid biosynthesis. Proteins placed by automatic annotation (unreviewed entries).

Sub-pathway: L-glutamate 5-semialdehyde from L-glutamate
Step 1 of 2: glutamate 5-kinase (EC 2.7.2.11). Genes: proB (SAMN04488514_102448, A0A1G9MAZ9), proB (SAMN04488514_110117, A0A1G9U4P3)
  L-glutamate + ATP = L-glutamyl 5-phosphate + ADP [RHEA:14877]
Step 2 of 2: glutamate-5-semialdehyde dehydrogenase (EC 1.2.1.41). Genes: proA (SAMN04488514_102449, A0A1G9MBI5), proA (SAMN04488514_110118, A0A1G9U4W8)
  L-glutamate 5-semialdehyde + phosphate + NADP(+) = L-glutamyl 5-phosphate + NADPH + H(+) [RHEA:19541]

Sub-pathway: L-proline from L-glutamate 5-semialdehyde
Step 1 of 1: pyrroline-5-carboxylate reductase (EC 1.5.1.2). Genes: proC (SAMN04488514_102451, A0A1G9MBP0), proC (SAMN04488514_110116, A0A1G9U5J7)
  L-proline + NADP(+) = (S)-1-pyrroline-5-carboxylate + NADPH + 2 H(+) [RHEA:14109]
  L-proline + NAD(+) = (S)-1-pyrroline-5-carboxylate + NADH + 2 H(+) [RHEA:14105]

Not placed at a step:
Other members. Genes: SAMN04488514_103420 (A0A1G9P333)
